A KEGG organism pathway
Organism: Acinetobacter colistiniresistens (Prokaryotes > Bacteria > other Gammaproteobacteria > Acinetobacter)
Derived from the reference map by orthology, which does not show that the pathway is active here.

Reaction sequence 1
1. L-Serine <=> O-Acetyl-L-serine. L-Serine + Acetyl-CoA <=> O-Acetyl-L-serine + CoA (R00586, EC 2.3.1.30). Catalysed by serine O-acetyltransferase: cysE (NQU59_10950), NQU59_16430.
2. O-Acetyl-L-serine + Hydrogen sulfide => L-Cysteine. O-Acetyl-L-serine + Hydrogen sulfide <=> L-Cysteine + Acetate (R00897, EC 2.5.1.47). Catalysed by cysteine synthase: cysK (NQU59_02370).

Reaction sequence 2 (genes listed for only part of it)
1. L-Aspartate => 4-Phospho-L-aspartate. ATP + L-Aspartate <=> ADP + 4-Phospho-L-aspartate (R00480, EC 2.7.2.4). Catalysed by aspartate kinase: NQU59_15480.
2. 4-Phospho-L-aspartate => L-Aspartate 4-semialdehyde. L-Aspartate 4-semialdehyde + Orthophosphate + NADP+ <=> 4-Phospho-L-aspartate + NADPH + H+ (R02291, EC 1.2.1.11). Catalysed by aspartate-semialdehyde dehydrogenase: asd (NQU59_01100).
3. L-Aspartate 4-semialdehyde <=> L-Homoserine. L-Homoserine + NAD+ <=> L-Aspartate 4-semialdehyde + NADH + H+ (R01773, EC 1.1.1.3). Catalysed by homoserine dehydrogenase: NQU59_02085. Alternatively: L-Homoserine + NADP+ <=> L-Aspartate 4-semialdehyde + NADPH + H+ (R01775, EC 1.1.1.3). Catalysed by homoserine dehydrogenase: NQU59_02085.
4. L-Homoserine <=> O-Succinyl-L-homoserine. Succinyl-CoA + L-Homoserine <=> CoA + O-Succinyl-L-homoserine (R01777, EC 2.3.1.46). Catalysed by homoserine O-acetyltransferase/O-succinyltransferase: NQU59_05945.
5. O-Succinyl-L-homoserine => L-Cystathionine. Reaction R03260. No gene is listed for this step.
6. From the product of step 3: L-Homoserine => O-Phospho-L-homoserine. Reaction R01771. No gene is listed for this step.
7. O-Phospho-L-homoserine => L-Cystathionine. Reaction R13363. No gene is listed for this step.
8. L-Cystathionine => L-Homocysteine. L-Cystathionine + H2O <=> L-Homocysteine + Ammonia + Pyruvate (R01286, EC 4.4.1.13). Catalysed by cysteine-S-conjugate beta-lyase: NQU59_05555.
9. L-Homocysteine => L-Methionine. 5-Methyltetrahydrofolate + L-Homocysteine <=> Tetrahydrofolate + L-Methionine (R00946, EC 2.1.1.13). Catalysed by 5-methyltetrahydrofolate--homocysteine methyltransferase: metH (NQU59_16325). Alternatively: 5-Methyltetrahydropteroyltri-L-glutamate + L-Homocysteine <=> Tetrahydropteroyltri-L-glutamate + L-Methionine (R04405, EC 2.1.1.14). Catalysed by 5-methyltetrahydropteroyltriglutamate--homocysteine methyltransferase: NQU59_00515.

Reaction sequence 3 (genes listed for only part of it)
1. L-Methionine => S-Adenosyl-L-methionine. Orthophosphate + Diphosphate + S-Adenosyl-L-methionine <=> ATP + L-Methionine + H2O (R00177, EC 2.5.1.6). Catalysed by S-adenosylmethionine synthetase: metK (NQU59_11435).
2. S-Adenosyl-L-methionine => S-Adenosyl-L-homocysteine. Reaction R04858. No gene is listed for this step.
3. S-Adenosyl-L-homocysteine => L-Homocysteine. S-Adenosyl-L-homocysteine + H2O <=> Adenosine + L-Homocysteine (R00192, EC 3.13.2.1). Catalysed by adenosylhomocysteinase: ahcY (NQU59_15695).
4. L-Serine + L-Homocysteine => L-Cystathionine. Reaction R01290. No gene is listed for this step.

Further reactions
5'-Methylthioadenosine => 5-Methylthio-D-ribose. 5'-Methylthioadenosine + H2O <=> Adenine + 5-Methylthio-D-ribose (R01401, EC 3.2.2.9). Catalysed by adenosylhomocysteine nucleosidase: NQU59_03195, NQU59_18080.
5'-Methylthioadenosine => S-Methyl-5-thio-D-ribose 1-phosphate. 5'-Methylthioadenosine + Orthophosphate <=> Adenine + S-Methyl-5-thio-D-ribose 1-phosphate (R01402, EC 2.4.2.28). Catalysed by purine-nucleoside/S-methyl-5'-thioadenosine phosphorylase / adenosine deaminase: pgeF (NQU59_17635).
2-Hydroxy-3-keto-5-methylthiopentenyl-1-phosphate => 1,2-Dihydroxy-5-(methylthio)pent-1-en-3-one. 2-Hydroxy-3-keto-5-methylthiopentenyl-1-phosphate + H2O <=> 1,2-Dihydroxy-5-(methylthio)pent-1-en-3-one + Orthophosphate (R07394, EC 3.1.3.87). Catalysed by 2-hydroxy-3-keto-5-methylthiopentenyl-1-phosphate phosphatase: NQU59_10410.
4-Methylthio-2-oxobutanoic acid => L-Methionine. 4-Methylthio-2-oxobutanoic acid + L-Glutamate <=> L-Methionine + 2-Oxoglutarate (R07396, EC 2.6.1.57). Catalysed by aromatic-amino-acid transaminase: NQU59_02955.
S-Adenosyl-L-homocysteine => S-Ribosyl-L-homocysteine. S-Adenosyl-L-homocysteine + H2O <=> S-Ribosyl-L-homocysteine + Adenine (R00194, EC 3.2.2.9). Catalysed by adenosylhomocysteine nucleosidase: NQU59_03195, NQU59_18080.
Methanethiol => L-Methionine. O-Acetyl-L-homoserine + Methanethiol <=> L-Methionine + Acetate (R00651, EC 2.5.1.49). Catalysed by O-acetylhomoserine (thiol)-lyase: NQU59_04765.
L-Homoserine => O-Acetyl-L-homoserine. Acetyl-CoA + L-Homoserine <=> CoA + O-Acetyl-L-homoserine (R01776, EC 2.3.1.31). Catalysed by homoserine O-acetyltransferase/O-succinyltransferase: NQU59_05945.
O-Acetyl-L-homoserine => L-Homocysteine. O-Acetyl-L-homoserine + Hydrogen sulfide <=> L-Homocysteine + Acetate (R01287, EC 2.5.1.49). Catalysed by O-acetylhomoserine (thiol)-lyase: NQU59_04765.
O-Acetyl-L-homoserine => L-Homocysteine. O-Acetyl-L-homoserine + Thiosulfate + Thioredoxin + H+ <=> L-Homocysteine + Sulfite + Thioredoxin disulfide + Acetate (R02026). Catalysed by O-acetylhomoserine (thiol)-lyase: NQU59_04765.
2-Oxobutanoate <=> (S)-2-Aminobutanoate. (S)-2-Aminobutanoate + 2-Oxoglutarate <=> 2-Oxobutanoate + L-Glutamate (R10991, EC 2.6.1.42). Catalysed by branched-chain amino acid aminotransferase: NQU59_06430.
(S)-2-Aminobutanoate => gamma-L-Glutamyl-L-2-aminobutyrate. ATP + L-Glutamate + (S)-2-Aminobutanoate <=> ADP + Orthophosphate + gamma-L-Glutamyl-L-2-aminobutyrate (R10993, EC 6.3.2.2). Catalysed by glutamate---cysteine ligase: gshA (NQU59_03950).
O-Succinyl-L-homoserine => L-Homocysteine. O-Succinyl-L-homoserine + Hydrogen sulfide <=> L-Homocysteine + Succinate (R01288, EC 2.5.1.-). Catalysed by O-succinylhomoserine sulfhydrylase: NQU59_12680.
L-Cysteine <=> Pyruvate. L-Cysteine + H2O <=> Hydrogen sulfide + Pyruvate + Ammonia (R00782, EC 4.4.1.13). Catalysed by cysteine-S-conjugate beta-lyase: NQU59_05555.
3-Sulfino-L-alanine <=> L-Alanine + Sulfur dioxide (R00863, EC 4.1.1.12). Catalysed by aspartate 4-decarboxylase: NQU59_15115.
3-Sulfino-L-alanine => 3-Sulfinylpyruvate. 3-Sulfino-L-alanine + 2-Oxoglutarate <=> 3-Sulfinylpyruvate + L-Glutamate (R02619, EC 2.6.1.1). Catalysed by aspartate aminotransferase: NQU59_09070.
Mercaptopyruvate => Pyruvate. Mercaptopyruvate + Thioredoxin <=> Hydrogen sulfide + Pyruvate + Thioredoxin disulfide (R03105, EC 2.8.1.2). Catalysed by thiosulfate/3-mercaptopyruvate sulfurtransferase: NQU59_03855.
L-Cysteine <=> Mercaptopyruvate. L-Cysteine + 2-Oxoglutarate <=> Mercaptopyruvate + Glutamate (R00896, EC 2.6.1.1). Catalysed by aspartate aminotransferase: NQU59_09070.
L-Cysteate <=> 3-Sulfopyruvate. L-Cysteate + 2-Oxoglutarate <=> 3-Sulfopyruvate + L-Glutamate (R02433, EC 2.6.1.1). Catalysed by aspartate aminotransferase: NQU59_09070.
L-Cystine => Thiocysteine. L-Cystine + H2O <=> Pyruvate + Ammonia + Thiocysteine (R02408, EC 4.4.1.13). Catalysed by cysteine-S-conjugate beta-lyase: NQU59_05555.
O-Phospho-L-serine <=> 3-Phosphonooxypyruvate. O-Phospho-L-serine + 2-Oxoglutarate <=> 3-Phosphonooxypyruvate + L-Glutamate (R04173, EC 2.6.1.52). Catalysed by phosphoserine aminotransferase: serC (NQU59_16215).
3-Phosphonooxypyruvate <=> 3-Phospho-D-glycerate. 3-Phospho-D-glycerate + NAD+ <=> 3-Phosphonooxypyruvate + NADH + H+ (R01513, EC 1.1.1.95). Catalysed by D-3-phosphoglycerate dehydrogenase / 2-oxoglutarate reductase: serA (NQU59_05215).
O-Phospho-L-serine => L-Cysteine. O-Phospho-L-serine + Hydrogen sulfide <=> L-Cysteine + Orthophosphate (R07274, EC 2.5.1.47). Catalysed by cysteine synthase: cysK.
O-Acetyl-L-serine => S-Sulfo-L-cysteine. O-Acetyl-L-serine + Thiosulfate <=> S-Sulfo-L-cysteine + Acetate (R03132, EC 2.5.1.144). Catalysed by S-sulfo-L-cysteine synthase (O-acetyl-L-serine-dependent): cysM (NQU59_00300).
L-Methionine S-oxide => L-Methionine. L-Methionine + Thioredoxin disulfide + H2O <=> L-Methionine S-oxide + Thioredoxin (R02025, EC 1.8.4.14). Catalysed by L-methionine (R)-S-oxide reductase: NQU59_00790.
(2R)-3-Sulfolactate <=> 3-Sulfopyruvate. (2R)-3-Sulfolactate + NAD+ <=> 3-Sulfopyruvate + NADH + H+ (R07136, EC 1.1.1.37). Catalysed by malate dehydrogenase: NQU59_00875.

The pathway described above: Cysteine and methionine metabolism - Acinetobacter colistiniresistens
KEGG pathway acoi00270
Class: Metabolism > Amino acid metabolism

Modules complete in this genome
Cysteine biosynthesis, serine => cysteine (M00021)
